A KEGG organism pathway
Organism: Bartonella bacilliformis (Prokaryotes > Bacteria > Alphaproteobacteria > Bartonella)
The steps and any description are KEGG's general ones. This genome's genes are matched to them by orthology.

[Interactions and regulation]
* Orthophosphate is linked to the complex of pstB + pstA + pstC + pstS (relation type not given).
* L-Glutamate/L-Aspartate is linked to the complex of gltL1/gltL2 + gltJ1/gltJ2 + gltK1/gltK2 + gltI1/gltI2/BARBAKC583_0658 [gltI] (relation type not given).
* Lipoprotein is linked to the complex of BARBAKC583_0796 [lolD] + BARBAKC583_0795 [lolC_E_F] (relation type not given).
* Lipopolysaccharide is linked to the complex of BARBAKC583_1368 [lptB] + BARBAKC583_0507 [lptG] + BARBAKC583_0508 [lptF] (relation type not given).
* Heme is linked to the complex of ccmA + ccmB + ccmC (relation type not given).
* D-Methionine is linked to the complex of metN + metI + metQ (relation type not given).
* Fe2+/Manganese is linked to the complex of afeB + afeD + afeC + afeA (relation type not given).
* Biotin is linked to the complex of BARBAKC583_1194 [bioN] + BARBAKC583_1195 [bioM] + bioY (relation type not given).
* Biotin is linked to bioY (relation type not given).
* sn-Glycerol 3-phosphate is linked to the complex of ugpC + ugpE + ugpA + ugpB (relation type not given).

[Genes]
* ugpB (BARBAKC583_0349): glycerol-3-phosphate ABC transporter, periplasmic glycerol-3-phosphate-binding protein [K05813]
* ugpA (BARBAKC583_0348): glycerol-3-phosphate ABC transporter, permease protein [K05814]
* ugpE (BARBAKC583_0347): glycerol-3-phosphate ABC transporter, permease protein [K05815]
* ugpC (BARBAKC583_0346): glycerol-3-phosphate ABC transporter, ATP-binding protein [K05816; EC 7.6.2.10]
* pstS (BARBAKC583_1228): phosphate ABC transporter, periplasmic phosphate-binding protein [K02040]
* pstC (BARBAKC583_1227): phosphate ABC transporter, permease protein PstC [K02037]
* pstA (BARBAKC583_1226): phosphate ABC transporter, permease protein PstA [K02038]
* pstB (BARBAKC583_1225): phosphate ABC transporter, ATP-binding protein [K02036; EC 7.3.2.1]
* gltI1 (BARBAKC583_0659): glutamate/aspartate ABC transporter, periplasmic glutamate/aspartate-binding protein [K10001]
* gltI2 (BARBAKC583_0691): glutamate/aspartate ABC transporter, periplasmic glutamate/aspartate-binding protein [K10001]
* BARBAKC583_0658: putative glutamate/aspartate ABC transporter, permease protein/periplasmic glutamate/aspartate-binding protein [K10001]
* gltK1 (BARBAKC583_0656): glutamate/aspartate ABC transporter, permease protein GltK [K10002]
* gltK2 (BARBAKC583_0689): glutamate/aspartate ABC transporter, permease protein GltK [K10002]
* gltJ1 (BARBAKC583_0657): glutamate/aspartate ABC transporter, permease protein GltJ [K10003]
* gltJ2 (BARBAKC583_0690): glutamate/aspartate ABC transporter, permease protein GltJ [K10003]
* gltL1 (BARBAKC583_0655): glutamate/aspartate ABC transporter, ATP-binding protein [K10004; EC 7.4.2.1]
* gltL2 (BARBAKC583_0688): glutamate/aspartate ABC transporter, ATP-binding protein [K10004; EC 7.4.2.1]
* metQ (BARBAKC583_1102): D-methionine ABC transporter, periplasmic methionine-binding protein [K02073]
* metI (BARBAKC583_1104): D-methionine ABC transporter, permease protein [K02072]
* metN (BARBAKC583_1103): D-methionine ABC transporter, ATP-binding protein [K02071]
* afeA (BARBAKC583_1311): iron chelate ABC transporter, periplasmic iron chelate-binding protein [K11604]
* afeC (BARBAKC583_1309): iron chelate ABC transporter, permease protein AfeC [K11605]
* afeD (BARBAKC583_1308): iron chelate ABC transporter, permease protein AfeD [K11606]
* afeB (BARBAKC583_1310): iron chelate ABC transporter, ATP-binding protein [K11607]
* bioY (BARBAKC583_1193): biotin transport protein BioY [K03523]
* BARBAKC583_1194: putative biotin ABC transporter, permease protein [K16783]
* BARBAKC583_1195: putative biotin ABC transporter, ATP-binding protein BioM [K16784; EC 7.6.2.-]
* BARBAKC583_0795: ABC transporter, permease protein [K09808]
* BARBAKC583_0796: ABC transporter, ATP-binding protein [K09810; EC 7.6.2.-]
* ccmC (BARBAKC583_1286): heme exporter protein CcmC [K02195]
* ccmB (BARBAKC583_1285): heme exporter protein CcmB [K02194]
* ccmA (BARBAKC583_1284): heme ABC exporter, ATP-binding protein CcmA [K02193; EC 7.6.2.5]
* BARBAKC583_0508: putative permease, YjgP/YjgQ family [K07091]
* BARBAKC583_0507: putative permease, YjgP/YjgQ family [K11720]
* BARBAKC583_1368: ABC transporter, ATP-binding protein [K06861; EC 7.5.2.5]
* BARBAKC583_0099: FtsX family protein [K09811]
* ftsE (BARBAKC583_0100): cell division ATP-binding protein FtsE [K09812]
* BARBAKC583_1342: ABC transporter, permease/ATP-binding protein [K11085; EC 7.5.2.6]
* BARBAKC583_0482: ABC transporter, permease/ATP-binding protein [K24821]
* macB (BARBAKC583_0097): macrolide-specific ABC-type efflux carrier MacB [K05685; EC 7.6.2.-]

The pathway described above: ABC transporters - Bartonella bacilliformis
KEGG pathway bbk02010
Class: Environmental Information Processing > Membrane transport
